Ubiquinone and other terpenoid-quinone biosynthesis in Brachypodium distachyon
Subsystem of Path2Models BMID000000141856, a genome-scale metabolic model of Brachypodium distachyon. It holds 35 reactions and 39 genes.
The model assigns no subsystems; reactions are grouped by the KEGG pathway of their KEGG reaction, so a group may be only a fragment of its pathway. Arrows are two-way because the pipeline did not curate directions.

reaction | equation | compartment | EC | gene rule | PMID
MNXR32993_i: 4-(2-carboxyphenyl)-4-oxobutanoyl-CoA dehydratase (cyclizing) | H2O + 1,4-dihydroxy-2-naphthoyl-CoA(4-) ⇌ H(+) + 4-(2'-carboxyphenyl)-4-oxobutyryl-CoA | intracellular | 4.1.3.36 | LOC100844983 | -
MNXR33936_i: O-Succinylbenzoate:CoA ligase (AMP-forming) | diphosphate(3-) + AMP + 4-(2'-carboxyphenyl)-4-oxobutyryl-CoA ⇌ CoA + 2-succinatobenzoate + ATP | intracellular | 6.2.1.26 | LOC100825942 | -
MNXR4945_i: (1R,6R)-6-hydroxy-2-succinylcyclohexa-2,4-diene-1-carboxylate hydrolyase (2-succinylbenzoate-forming) | 2-succinatobenzoate + H2O ⇌ (1R,6R)-2-(3-carboxylatopropanoyl)-6-hydroxycyclohexa-2,4-diene-1-carboxylate | intracellular | 4.2.1.113 | LOC100843372 | -
MNXR57288_i: 2-succinyl-6-hydroxy-2,4-cyclohexadiene-1-carboxylate synthase | (1R,6R)-2-(3-carboxylatopropanoyl)-6-hydroxycyclohexa-2,4-diene-1-carboxylate + pyruvate ⇌ 2-succinyl-5-enolpyruvyl-6-hydroxy-3-cyclohexene-1-carboxylate | intracellular | 4.2.99.20 | LOC100843372 | -
MNXR57284_i: 2-succinyl-5-enolpyruvyl-6-hydroxy-3-cyclohexene-1-carboxylate synthase | H(+) + 2-oxoglutarate + isochorismate(2-) ⇌ CO(2) + 2-succinyl-5-enolpyruvyl-6-hydroxy-3-cyclohexene-1-carboxylate | intracellular | 2.2.1.9 | LOC100843372 | -
MNXR120_i: 4-Hydroxyphenylpyruvate:oxygen oxidoreductase (hydroxylating,decarboxylating) | CO(2) + homogentisate ⇌ 3-(4-hydroxyphenyl)pyruvate + dioxygen | intracellular | 1.13.11.27 | LOC100824928 or LOC100841334 | -
MNXR32524_i: L-tyrosine:2-oxoglutarate aminotransferase | 2-oxoglutarate + L-tyrosine zwitterion ⇌ 3-(4-hydroxyphenyl)pyruvate + L-glutamate | intracellular | 2.6.1.1, 2.6.1.5, 2.6.1.57, 2.6.1.9 | LOC100822209 or LOC100825535 or LOC100828620 or LOC100831451 or LOC100841166 or LOC100824909 or LOC100826634 or LOC100830498 or LOC100831644 or LOC100833284 or LOC100840215 or LOC100827679 | -
MNXR18374_i: R08773 | H2O + 2-Polyprenyl-6-methoxy-1,4-benzoquinone ⇌ dioxygen + 2-Polyprenyl-6-methoxyphenol | intracellular | 1.14.13.- | LOC100823739 | -
MNXR15863_i: R04982 | H2O + 2-hexaprenyl-6-methoxy-1,4-benzoquinone ⇌ dioxygen + 2-hexaprenyl-6-methoxyphenol | intracellular | 1.14.13.- | LOC100823739 | -
MNXR7111_i: trans-cinnamate,NADPH:oxygen oxidoreductase (4-hydroxylating) | H2O + NADP(+) + trans-4-coumarate ⇌ H(+) + dioxygen + (2E)-3-phenylprop-2-enoate + NADPH | intracellular | 1.14.13.11 | LOC100832881 or LOC100833073 or LOC100839986 | -
MNXR59899_i: all-trans-polyprenyl diphosphate:1,4-dihydroxy-2-naphthoate polyprenyltransferase | 1,4-dihydroxy-2-naphthoate + all-trans-Octaprenyl diphosphate ⇌ diphosphate(3-) + CO(2) + 2-Demethylmenaquinone | intracellular | 2.5.1.74 | LOC100820840 | -
MNXR59755_i: S-adenosyl-L-methione:demethylmenaquinone methyltransferase | H(+) + S-adenosyl-L-homocysteine + Menaquinone ⇌ S-adenosyl-L-methionine + 2-Demethylmenaquinone | intracellular | 2.1.1.163 | LOC100831799 | -
MNXR60915_i: S-adenosyl-L-methionine:3-Polyprenyl-4,5-dihydroxylate 5-O-methyltransferase | S-adenosyl-L-homocysteine + 3-Polyprenyl-4-hydroxy-5-methoxybenzoate ⇌ S-adenosyl-L-methionine + 3-Polyprenyl-4,5-dihydroxybenzoate | intracellular | 2.1.1.114 | LOC100838272 | -
MNXR15764_i: S-adenosyl-L-methionine:3-hexaprenyl-4,5-dihydroxylate O-methyltransferase | H(+) + S-adenosyl-L-homocysteine + 3-all-trans-hexaprenyl-4-hydroxy-5-methoxybenzoate ⇌ S-adenosyl-L-methionine + 3-all-trans-hexaprenyl-4,5-dihydroxybenzoate | intracellular | 2.1.1.114 | LOC100838272 | -
MNXR5592_i: R07501 | H(+) + S-adenosyl-L-homocysteine + 2,3-dimethyl-6-phytyl-1,4-benzoquinol ⇌ S-adenosyl-L-methionine + 2-methyl-6-phytyl-1,4-benzoquinol | intracellular | 2.1.1.- | LOC100837610 | -
MNXR17347_i: R07503 | delta-tocopherol ⇌ 2-methyl-6-phytyl-1,4-benzoquinol | intracellular | - | LOC100846924 | -
MNXR60424_i: phytyl-diphosphate:homogentisate phytyltransferase (decarboxylating) | H(+) + homogentisate + Phytyl diphosphate ⇌ H(+) + diphosphate(3-) + CO(2) + 2-methyl-6-phytyl-1,4-benzoquinol | intracellular | 2.5.1.- | LOC100821283 or LOC100840598 | -
MNXR60301_i: R06858 | 1,4-dihydroxy-2-naphthoate + Phytyl diphosphate ⇌ diphosphate(3-) + CO(2) + demethylphylloquinone | intracellular | 2.5.1.- | LOC100820840 | -
MNXR60302_i: R06859 | H(+) + Phylloquinone + S-adenosyl-L-homocysteine ⇌ S-adenosyl-L-methionine + demethylphylloquinone | intracellular | 2.1.1.163 | LOC100831799 | -
MNXR18384_i: R08783 | plastoquinone-9 + S-adenosyl-L-homocysteine ⇌ S-adenosyl-L-methionine + 2-methyl-6-solanyl-1,4-benzoquinol | intracellular | 2.1.1.- | LOC100837610 | -
MNXR60922_i: all-trans-nonaprenyl-diphosphate:homogentisate nonaprenyltransferase (decarboxylating) | H(+) + homogentisate + Solanesyl diphosphate ⇌ H(+) + diphosphate(3-) + CO(2) + 2-methyl-6-solanyl-1,4-benzoquinol | intracellular | 2.5.1.- | LOC100825292 or LOC100836090 or LOC100843188 | -
MNXR59756_i: Polyisopentenylpyrolinate:4-hydroxybenzoate nonaprenyltransferase | H(+) + diphosphate(3-) + 4-Hydroxy-3-polyprenylbenzoate ⇌ 4-hydroxybenzoate + all-trans-Polyprenyl diphosphate | intracellular | 2.5.1.-, 2.5.1.39 | 100839928 | -
MNXR59898_i: R05616 | all-trans-Hexaprenyl diphosphate + 4-hydroxybenzoate ⇌ diphosphate(3-) + 3-hexaprenyl-4-hydroxybenzoate | intracellular | 2.5.1.-, 2.5.1.39 | 100839928 | -
MNXR58354_i: solanesyl-diphosphate:4-hydroxybenzoate nonaprenyltransferase | H(+) + diphosphate(3-) + nonaprenyl-4-hydroxybenzoate ⇌ 4-hydroxybenzoate + Solanesyl diphosphate | intracellular | 2.5.1.39 | 100839928 | -
MNXR227_i: 4-Coumarate:CoA ligase (AMP-forming) | diphosphate(3-) + AMP + 4-coumaroyl-CoA ⇌ CoA + ATP + trans-4-coumarate | intracellular | 6.2.1.12 | LOC100821663 or LOC100836460 or LOC100842862 or LOC100845934 | -
MNXR10355_i: S-adenosyl-L-methionine:delta-tocopherol 5-O-methyltransferase | H(+) + S-adenosyl-L-homocysteine + beta-tocopherol ⇌ S-adenosyl-L-methionine + delta-tocopherol | intracellular | 2.1.1.95 | LOC100836877 | -
MNXR6233_i: S-adenosyl-L-methionine:gamma-tocopherol 5-O-methyltransferase | H(+) + S-adenosyl-L-homocysteine + (+)-alpha-tocopherol ⇌ S-adenosyl-L-methionine + gamma-tocopherol | intracellular | 2.1.1.95 | LOC100836877 | -
MNXR60917_i: R08774 | S-adenosyl-L-homocysteine + 2-Polyprenyl-3-methyl-6-methoxy-1,4-benzoquinone ⇌ S-adenosyl-L-methionine + 2-Polyprenyl-6-methoxy-1,4-benzoquinone | intracellular | 2.1.1.201 | LOC100845887 or LOC100831799 | -
MNXR59752_i: R04983 | H(+) + S-adenosyl-L-homocysteine + 2-Hexaprenyl-3-methyl-6-methoxy-1,4-benzoquinone ⇌ S-adenosyl-L-methionine + 2-hexaprenyl-6-methoxy-1,4-benzoquinone | intracellular | 2.1.1.201 | LOC100845887 | -
MNXR60921_i: R08781 | S-adenosyl-L-homocysteine + Ubiquinone ⇌ S-adenosyl-L-methionine + 2-Polyprenyl-3-methyl-5-hydroxy-6-methoxy-1,4-benzoquinone | intracellular | 2.1.1.114, 2.1.1.64 | LOC100838272 | -
MNXR59338_i: S-adenosyl-L-methionine:2-hexaprenyl-3-methyl-5-hydroxy-6-methoxy-1,4-benzoquinone 3-O-methyltransferase | Ubiquinone-6 + S-adenosyl-L-homocysteine ⇌ S-adenosyl-L-methionine + 2-Hexaprenyl-3-methyl-5-hydroxy-6-methoxy-1,4-benzoquinone | intracellular | 2.1.1.114 | LOC100838272 | -
MNXR60376_i: S-adenosyl-L-methionine:2-nonaprenyl-3-methyl-5-hydroxy-6-methoxy-1,4-benzoquinone 3-O-methyltransferase | H(+) + S-adenosyl-L-homocysteine + Ubiquinone-9 ⇌ S-adenosyl-L-methionine + 3-demethylubiquinone-9 | intracellular | 2.1.1.64 | LOC100838272 | -
MNXR56039_i: methyltransferase | H(+) + S-adenosyl-L-homocysteine + 2-Octaprenyl-3-methyl-6-methoxy-1,4-benzoquinone ⇌ S-adenosyl-L-methionine + 6-methoxy-2-octaprenyl-1,4-benzoquinone | intracellular | 2.1.1.163, 2.1.1.201 | LOC100831799 | -
MNXR6222_i: R07502 | gamma-tocopherol ⇌ 2,3-dimethyl-6-phytyl-1,4-benzoquinol | intracellular | - | LOC100846924 | -
MNXR3070_i: chorismate hydroxymutase | chorismate(2-) ⇌ isochorismate(2-) | intracellular | 5.4.4.2, 5.4.99.6 | LOC100833004 or LOC100843372 | -